16bestgem Saccharina japonica: NADPH repair (prokaryotes)
Organism: Saccharina japonica
4 reactions and 6 genes.

- NADPH + H2O → (R)-NADPHX in the cytosol. RXN-20456, no gene assigned.
- (R)-NADPHX → (S)-NADPHX in the cytosol. (6R)-6beta-hydroxy-1,4,5,6-tetrahydronicotinamide-adenine-dinucleotide-phosphate 6-epimerase, encoded by (SJ07112) or (SJ18666) or (SJ18666 and SJ18665) or (SJ08123 and SJ03655).
- (S)-NADPHX + ADP → NADPH + AMP + phosphate + H+ in the cytosol. ADP-dependent NAD(P)H-hydrate dehydratase, encoded by SJ04267.
- NADPH + H2O → (S)-NADPHX in the cytosol. RXN-20457, no gene assigned.